Organism: Sequoiadendron giganteum
Source: MapMan bin assignment (PLAZA 5.0)

Genes assigned to this bin (2):
- SEGI_40078
- SEGI_15544

MapMan bin: Protein biosynthesis > aminoacyl-tRNA synthetase activities > histidine-tRNA ligase
Identifier: 17.2.10
Parent bin: Protein biosynthesis > aminoacyl-tRNA synthetase activities
